AMP biosynthesis via salvage pathway in Natronorubrum sediminis

Class: Purine metabolism. Proteins placed by automatic annotation (unreviewed entries).

Sub-pathway: AMP from ADP
Step 1 of 1: adenylate kinase (EC 2.7.4.3). Genes: adk (SAMN04487967_1813, A0A1H6FXZ3)
  AMP + ATP = 2 ADP [RHEA:12973]
